EMBL GEMs Bordetella trematum H044680328: Transport, Outer Membrane Porin
Organism: Bordetella trematum H044680328
71 reactions and 2 genes.
The model file names no subsystems; reactions are grouped by the subsystem or pathway that their identifiers have in BiGG, VMH, KEGG or MetaCyc, so a group may be only a fragment of its pathway.

reaction | equation | compartment | EC | gene rule | PMID
LalaDgluMdap (tripeptide) transport via diffusion (extracellular to periplasm) | L-alanine-D-glutamate-meso-2,6-diaminoheptanedioate [extracellular space] ⇌ L-alanine-D-glutamate-meso-2,6-diaminoheptanedioate [periplasm] | several | - | - | -
Acetoacetate transport via diffusion (extracellular to periplasm) | Acetoacetate [extracellular space] ⇌ Acetoacetate [periplasm] | several | - | - | -
Acetate transport via diffusion (extracellular to periplasm) | Acetate [extracellular space] ⇌ Acetate [periplasm] | several | - | pal [WP_025515736_1] | -
Adenine transport via diffusion (extracellular to periplasm) | Adenine [extracellular space] ⇌ Adenine [periplasm] | several | - | - | -
Alpha-ketoglutarate transport via diffusion (extracellular to periplasm) | 2-Oxoglutarate [extracellular space] ⇌ 2-Oxoglutarate [periplasm] | several | - | - | -
L-alanine transport via diffusion (extracellular to periplasm) | L-Alanine [extracellular space] ⇌ L-Alanine [periplasm] | several | - | - | -
GlcNAc-anhMurNAc transport via diffusion (extracellular to periplasm) | N-Acetyl-D-glucosamine(anhydrous)N-Acetylmuramic acid [extracellular space] ⇌ N-Acetyl-D-glucosamine(anhydrous)N-Acetylmuramic acid [periplasm] | several | - | - | -
L-asparagine transport via diffusion (extracellular to periplasm) | L-Asparagine [extracellular space] ⇌ L-Asparagine [periplasm] | several | - | - | -
Arsenite transport via diffusion (extracellular to periplasm) | Arsenite [extracellular space] ⇌ Arsenite [periplasm] | several | - | - | -
L-aspartate transport via diffusion (extracellular to periplasm) | L-Aspartate [extracellular space] ⇌ L-Aspartate [periplasm] | several | - | - | -
Butyrate transport via diffusion (extracellular to periplasm) | Butyrate (n-C4:0) [extracellular space] ⇌ Butyrate (n-C4:0) [periplasm] | several | - | pal [WP_025515736_1] | -
Calcium (Ca+2) transport via diffusion (extracellular to periplasm) | Calcium [extracellular space] ⇌ Calcium [periplasm] | several | 3.6.3.8 | pal [WP_025515736_1] | -
Cadmium (Cd+2) transport via diffusion (extracellular to periplasm) | Cadmium [extracellular space] ⇌ Cadmium [periplasm] | several | - | pal [WP_025515736_1] | -
Choline transport via diffusion (extracellular to periplasm) | Choline [extracellular space] ⇌ Choline [periplasm] | several | - | - | -
Chloride (Cl-1) transport via diffusion (extracellular to periplasm) | Chloride [extracellular space] ⇌ Chloride [periplasm] | several | - | pal [WP_025515736_1] | -
CO2 transport via diffusion (extracellular to periplasm) | CO2 [extracellular space] ⇌ CO2 [periplasm] | several | - | pal [WP_025515736_1] | -
Cobalt (Co+2) transport via diffusion (extracellular to periplasm) | Co2+ [extracellular space] ⇌ Co2+ [periplasm] | several | - | pal [WP_025515736_1] | -
Copper (Cu+2) transport via diffusion (extracellular to periplasm) | Cu2+ [extracellular space] ⇌ Cu2+ [periplasm] | several | - | pal [WP_025515736_1] | -
Copper (Cu+1) transport via diffusion (extracellular to periplasm) | Cu+ [extracellular space] ⇌ Cu+ [periplasm] | several | - | pal [WP_025515736_1] | -
Decanoate transport via diffusion (extracellular to periplasm) | Decanoate (n-C10:0) [extracellular space] ⇌ Decanoate (n-C10:0) [periplasm] | several | - | - | -
Ethanol transport via diffusion (extracellular to periplasm) | Ethanol [extracellular space] ⇌ Ethanol [periplasm] | several | - | pal [WP_025515736_1] | -
Iron (II) transport via diffusion (extracellular to periplasm) | Fe2+ [extracellular space] ⇌ Fe2+ [periplasm] | several | - | pal [WP_025515736_1] | -
Iron (III) transport via diffusion (extracellular to periplasm) | Fe3+ [extracellular space] ⇌ Fe3+ [periplasm] | several | - | pal [WP_025515736_1] | -
Formate transport via diffusion (extracellular to periplasm) | Formate [extracellular space] ⇌ Formate [periplasm] | several | - | pal [WP_025515736_1] | -
Fumarate transport via diffusion (extracellular to periplasm) | Fumarate [extracellular space] ⇌ Fumarate [periplasm] | several | - | - | -
Glycero-3-phosphocholine transport via diffusion (extracellular to periplasm) | Sn-Glycero-3-phosphocholine [extracellular space] ⇌ Sn-Glycero-3-phosphocholine [periplasm] | several | - | - | -
Glycero-3-phospho-1-inositol transport via diffusion (extracellular to periplasm) | Sn-Glycero-3-phospho-1-inositol [extracellular space] ⇌ Sn-Glycero-3-phospho-1-inositol [periplasm] | several | - | - | -
Glycerophosphserine transport via diffusion (extracellular to periplasm) | Glycerophosphoserine [extracellular space] ⇌ Glycerophosphoserine [periplasm] | several | - | - | -
D-galacturonate transport via diffusion (extracellular to periplasm) | D-Galacturonate [extracellular space] ⇌ D-Galacturonate [periplasm] | several | - | pal [WP_025515736_1] | -
D-glucuronat transport via diffusion (extracellular to periplasm) | D-Glucuronate [extracellular space] ⇌ D-Glucuronate [periplasm] | several | - | pal [WP_025515736_1] | -
L-glutamine transport via diffusion (extracellular to periplasm) | L-Glutamine [extracellular space] ⇌ L-Glutamine [periplasm] | several | - | - | -
Glycine betaine transport via diffusion (extracellular to periplasm) | Glycine betaine [extracellular space] ⇌ Glycine betaine [periplasm] | several | - | - | -
Glycerol-2-phosphate transport via diffusion (extracellular to periplasm) | Glycerol 2-phosphate [extracellular space] ⇌ Glycerol 2-phosphate [periplasm] | several | - | - | -
Glycerol transport via diffusion (extracellular to periplasm) | Glycerol [extracellular space] ⇌ Glycerol [periplasm] | several | - | pal [WP_025515736_1] | -
Glycine transport via diffusion (extracellular to periplasm) | Glycine [extracellular space] ⇌ Glycine [periplasm] | several | - | - | -
H2O transport via diffusion (extracellular to periplasm) | H2O [extracellular space] ⇌ H2O [periplasm] | several | - | ompA [WP_025512422_1] or pal [WP_025515736_1] (can also be spontaneous) | -
Hydrogen transport via diffusion (extracellular to periplasm) | H2 [extracellular space] ⇌ H2 [periplasm] | several | - | pal [WP_025515736_1] | -
L-histidine transport via diffusion (extracellular to periplasm) | L-Histidine [extracellular space] ⇌ L-Histidine [periplasm] | several | - | - | -
L-homoserine transport via diffusion (extracellular to periplasm) | L-Homoserine [extracellular space] ⇌ L-Homoserine [periplasm] | several | - | - | -
3-(3-hydroxyphenyl)propionate transport via diffusion (extracellular to periplasm) | 3-(3-hydroxy-phenyl)propionate [extracellular space] ⇌ 3-(3-hydroxy-phenyl)propionate [periplasm] | several | - | - | -
Proton transport via diffusion (extracellular to periplasm) | H+ [extracellular space] ⇌ H+ [periplasm] | several | - | pal [WP_025515736_1] | -
Hypoxanthine transport via diffusion (extracellular to periplasm) | Hypoxanthine [extracellular space] ⇌ Hypoxanthine [periplasm] | several | - | pal [WP_025515736_1] | -
Citrate transport via diffusion extracellular to periplasm | Isocitrate [extracellular space] ⇌ Isocitrate [periplasm] | several | - | - | -
L-isoleucine transport via diffusion (extracellular to periplasm) | L-Isoleucine [extracellular space] ⇌ L-Isoleucine [periplasm] | several | - | pal [WP_025515736_1] | -
Potassium transport via diffusion (extracellular to periplasm) | Potassium [extracellular space] ⇌ Potassium [periplasm] | several | - | pal [WP_025515736_1] | -
L-leucine transport via diffusion (extracellular to periplasm) | L-Leucine [extracellular space] ⇌ L-Leucine [periplasm] | several | - | pal [WP_025515736_1] | -
L-lysine transport via diffusion (extracellular to periplasm) | L-Lysine [extracellular space] ⇌ L-Lysine [periplasm] | several | - | pal [WP_025515736_1] | -
D-Malate transport via diffusion (extracellular to periplasm) | D-Malate [extracellular space] ⇌ D-Malate [periplasm] | several | - | - | -
Malate transport via diffusion (extracellular to periplasm) | L-Malate [extracellular space] ⇌ L-Malate [periplasm] | several | - | - | -
Methanol transport via diffusion (extracellular to periplasm) | Methanol [extracellular space] ⇌ Methanol [periplasm] | several | - | pal [WP_025515736_1] | -
L-methionine transport via diffusion (extracellular to periplasm) | L-Methionine [extracellular space] ⇌ L-Methionine [periplasm] | several | - | - | -
Magnesium (Mg+2) transport via diffusion (extracellular to periplasm) | Magnesium [extracellular space] ⇌ Magnesium [periplasm] | several | - | pal [WP_025515736_1] | -
Manganese (Mn+2) transport via diffusion (extracellular to periplasm) | Mn2+ [extracellular space] ⇌ Mn2+ [periplasm] | several | - | pal [WP_025515736_1] | -
Sodium transport via diffusion (extracellular to periplasm) | Sodium [extracellular space] ⇌ Sodium [periplasm] | several | - | pal [WP_025515736_1] | -
Ammonia transport via diffusion (extracellular to periplasm) | Ammonium [extracellular space] ⇌ Ammonium [periplasm] | several | - | pal [WP_025515736_1] (can also be spontaneous) | -
Nickel transport via diffusion (extracellular to periplasm) | Nickel [extracellular space] ⇌ Nickel [periplasm] | several | - | pal [WP_025515736_1] | -
Nitrite transport via diffusion (extracellular to periplasm) | Nitrite [extracellular space] ⇌ Nitrite [periplasm] | several | - | pal [WP_025515736_1] | -
Nitrate transport via diffusion (extracellular to periplasm) | Nitrate [extracellular space] ⇌ Nitrate [periplasm] | several | - | pal [WP_025515736_1] | -
Oxaloacetate transport via diffusion extracellular to periplasm | Oxaloacetate [extracellular space] ⇌ Oxaloacetate [periplasm] | several | 5.3.2.2 | - | -
Octanoate transport via diffusion (extracellular to periplasm) | Octanoate (n-C8:0) [extracellular space] ⇌ Octanoate (n-C8:0) [periplasm] | several | - | - | -
Orotate transport via diffusion (extracellular to periplasm) | Orotate [extracellular space] ⇌ Orotate [periplasm] | several | - | - | -
Phosphate transport via diffusion (extracellular to periplasm) | Phosphate [extracellular space] ⇌ Phosphate [periplasm] | several | - | pal [WP_025515736_1] | -
Propionate transport via diffusion | Propionate (n-C3:0) [extracellular space] ⇌ Propionate (n-C3:0) [periplasm] | several | - | pal [WP_025515736_1] | -
L-Prolinylglycine transport via diffusion (extracellular to periplasm) | L-Prolinylglycine [extracellular space] ⇌ L-Prolinylglycine [periplasm] | several | - | - | -
Putrescine transport via diffusion (extracellular to periplasm) | Putrescine [extracellular space] ⇌ Putrescine [periplasm] | several | - | - | -
Pyruvate transport via diffusion (extracellular to periplasm) | Pyruvate [extracellular space] ⇌ Pyruvate [periplasm] | several | - | pal [WP_025515736_1] | -
Shikimate transport via diffusion (extracellular to periplasm) | Shikimate [extracellular space] ⇌ Shikimate [periplasm] | several | - | - | -
Sulfate transport via diffusion (extracellular to periplasm) | Sulfate [extracellular space] ⇌ Sulfate [periplasm] | several | - | pal [WP_025515736_1] | -
Uracil transport via diffusion (extracellular to periplasm) | Uracil [extracellular space] ⇌ Uracil [periplasm] | several | - | - | -
L-valine transport via diffusion (extracellular to periplasm) | L-Valine [extracellular space] ⇌ L-Valine [periplasm] | several | - | pal [WP_025515736_1] | -
Zinc (Zn+2) transport via diffusion (extracellular to periplasm) | Zinc [extracellular space] ⇌ Zinc [periplasm] | several | - | pal [WP_025515736_1] | -